Organism: Oryza barthii

Inferred computationally, by protein orthology, from the curated rice pathway; names of forms and residue numbers follow that pathway's proteins.

Steps:

Reaction 1: Pyridoxal kinase
ATP + PXL → ADP + PXLP
Compartment: cytosol
Enzyme or catalyst: OBART12G18050, pyridoxal kinase activity (EC 2.7.1.35)
Where:
  PXL = pyridoxal
  PXLP = pyridoxal 5'-phosphate(2-)

Members (1): OBART12G18050

These steps make up the pathway: Pyridoxamine anabolism
Plant Reactome R-OBA-1119303

Parent pathway: Cofactor biosyntheses